KBase model GCF_000350305.1: genome-scale metabolic model of Thermoplasmatales archaeon BRNA1

The model has 650 reactions, 699 metabolites and 261 genes. Metabolites by compartment: cytosol 664, extracellular space 35.
The model file names no subsystems; reactions are grouped by the subsystem or pathway that their identifiers have in BiGG, VMH, KEGG or MetaCyc, so a group may be only a fragment of its pathway.

Subsystems (reactions, genes):
- Reactions with no subsystem: 137, 49
- Exchange and demand reactions: 36, 0
- Porphyrin and chlorophyll metabolism: 26, 13
- Purine metabolism: 24, 17
- Pyrimidine metabolism: 22, 14
- Transport: 19, 8
- Phenylalanine, tyrosine and tryptophan biosynthesis: 18, 14
- Lipopolysaccharide biosynthesis: 18, 1
- Cysteine and methionine metabolism: 17, 12
- Arginine and proline metabolism: 17, 11
- Glycerophospholipid metabolism: 14, 1
- Fatty acid biosynthesis: 14, 2
- Folate biosynthesis: 12, 4
- Glycine, serine and threonine metabolism: 12, 10
- Pantothenate and CoA biosynthesis: 11, 4
- Histidine metabolism: 11, 8
- Glycolysis / Gluconeogenesis: 11, 10
- Ubiquinone and other terpenoid-quinone biosynthesis: 11, 4
- Terpenoid backbone biosynthesis: 10, 5
- Lipopolysaccharide Biosynthesis / Recycling: 10, 0
- Riboflavin metabolism: 9, 3
- Alanine, aspartate and glutamate metabolism: 9, 9
- Nicotinate and nicotinamide metabolism: 8, 6
- Lysine biosynthesis: 7, 3
- Pyruvate metabolism: 7, 5
- Vitamin B6 metabolism: 7, 4
- Thiamine metabolism: 6, 4
- Fatty acid elongation: 6, 1
- Inorganic Ion Transport and Metabolism: 6, 6
- Pentose phosphate pathway: 6, 7
- Transport, Inner Membrane: 5, 2
- Valine, leucine and isoleucine biosynthesis: 5, 3
- Streptomycin biosynthesis: 5, 5
- Methane metabolism: 5, 8
- One carbon pool by folate: 5, 2
- Amino sugar and nucleotide sugar metabolism: 5, 2
- Citrate cycle (TCA cycle): 5, 4
- Cofactor and Prosthetic Group Biosynthesis: 5, 4
- Valine, leucine and isoleucine degradation: 4, 2
- Nitrogen metabolism: 4, 2
- Fructose and mannose metabolism: 3, 2
- Glyoxylate and dicarboxylate metabolism: 3, 4
- D-Glutamine and D-glutamate metabolism: 3, 0
- Peptidoglycan biosynthesis: 3, 0
- Transport, extracellular: 2, 2
- Oxidative Phosphorylation: 2, 1
- Inositol phosphate metabolism: 2, 1
- Fatty Acid Degradation: 2, 1
- superpathway of chorismate metabolism: 2, 1
- Galactose metabolism: 2, 3
- Glutathione metabolism: 2, 2
- adenosylcobalamin biosynthesis II (aerobic): 2, 1
- Phenylalanine metabolism: 2, 2
- Carbon fixation in photosynthetic organisms: 2, 2
- beta-Alanine metabolism: 2, 2
- long-chain fatty acid activation: 2, 1
- Glycerolipid metabolism: 2, 2
- Fatty Acid Metabolism: 2, 0
- Lipid A-core biosynthesis (E. coli K-12): 2, 0
- Caffeine metabolism: 2, 0
- Pentose and glucuronate interconversions: 1, 1
- (aminomethyl)phosphonate degradation: 1, 1
- Cysteine Metabolism: 1, 2
- Transport, Vacuolar: 1, 0
- Purine and Pyrimidine Biosynthesis: 1, 2
- Synthesis and degradation of ketone bodies: 1, 1
- Lysine degradation: 1, 0
- Oxidoreduction of electron transfer metabolites: 1, 7
- rubber biosynthesis: 1, 1
- Butanoate metabolism: 1, 1
- Starch and sucrose metabolism: 1, 1
- superpathway of methylglyoxal degradation: 1, 1
- aerobic respiration I (cytochrome c): 1, 1
- Phosphonate and phosphinate metabolism: 1, 1
- Central Metabolism: 1, 3
- Channel-type facilitator: 1, 1
- Nucleotide Metabolism: 1, 1
- superpathway of histidine, purine, and pyrimidine biosynthesis: 1, 2
- Fatty acid activation: 1, 1
- D-Alanine metabolism: 1, 0
- Pyridoxine Metabolism: 1, 0
- Cell Envelope Biosynthesis: 1, 0
- Fatty acid synthesis: 1, 0
- Threonine and Lysine Metabolism: 1, 0
- Toluene degradation: 1, 0
- Teichoic acid biosynthesis: 1, 0
- Valine, leucine, and isoleucine metabolism: 1, 0
- hydrogen oxidation III (anaerobic, NADP): 1, 0
- Sulfur metabolism: 1, 0
- superpathway of (Kdo)2-lipid A biosynthesis: 1, 0
- L-leucine degradation I: 1, 0
- Citric Acid Cycle: 1, 0
- Cell wall biosynthesis: 1, 0
- Taurine and hypotaurine metabolism: 1, 0
- UTP and CTP dephosphorylation II: 1, 0
- L-lysine biosynthesis I: 1, 0
- L-isoleucine degradation I: 1, 0

Biomass reaction GramNegativeBiomass auto biomass: 35.5403 H2O + 40.1102 ATP + 0.00309647 NAD + 0.00309647 NADP + 0.00309647 CoA + 0.00309647 FAD + 0.00309647 Pyridoxal phosphate + 0.00309647 S-Adenosyl-L-methionine + 0.219088 L-Glutamate + 0.00309647 Heme + 0.00309647 Mn2+ + 0.50987 Glycine + 0.00309647 Zn2+ + 0.427934 L-Alanine + 0.135407 GTP + 0.285438 L-Lysine + 0.200831 L-Aspartate + 0.00309647 GSH + 0.00309647 Sulfate + 0.246697 L-Arginine + 0.0841036 CTP + 0.219088 L-Glutamine + 0.179456 L-Serine + 0.00309647 TPP + 0.00309647 Cu2+ + 0.127801 L-Methionine + 0.0908319 UTP + 0.00309647 Ca2+ + 0.0472019 L-Tryptophan + 0.154519 L-Phenylalanine + 0.120677 L-Tyrosine + 0.0761465 L-Cysteine + 0.00309647 Tetrahydrofolate + 0.00309647 Cl- + 0.375389 L-Leucine + 0.0133601 dATP + 0.00309647 Putrescine + 0.0792636 L-Histidine + 0.184355 L-Proline + 0.200831 L-Asparagine + 0.00309647 Co2+ + 0.352233 L-Valine + 0.211073 L-Threonine + 0.00309647 Calomide + 0.00309647 10-Formyltetrahydrofolate + 0.00309647 K+ + 0.00309647 Riboflavin + 0.0186785 dGTP + 0.00309647 Mg + 0.00309647 Spermidine + 0.241799 L-Isoleucine + 0.00309647 5-Methyltetrahydrofolate + 0.0186785 dCTP + 0.0133601 TTP + 0.00309647 Siroheme + 0.0250106 Bactoprenyl diphosphate + 0.00309647 Fe2+ + 0.00309647 fe3 + 0.00309647 ACP + 0.00309647 2-Demethylmenaquinone 8 + 0.0250106 core oligosaccharide lipid A + 0.00309647 Menaquinone 8 + 0.010648 phosphatidylethanolamine dioctadecanoyl + 0.010648 Phosphatidylglycerol dioctadecanoyl + 0.00309647 Ubiquinone-8 + 0.0250106 Peptidoglycan polymer (n subunits) + 0.010648 Diisoheptadecanoylphosphatidylethanolamine + 0.010648 Dianteisoheptadecanoylphosphatidylethanolamine + 0.010648 Diisoheptadecanoylphosphatidylglycerol + 0.010648 Dianteisoheptadecanoylphosphatidylglycerol + 0.010648 Stearoylcardiolipin (B. subtilis) + 0.010648 Isoheptadecanoylcardiolipin (B. subtilis) + 0.010648 Anteisoheptadecanoylcardiolipin (B. subtilis) + Protein biosynthesis + DNA replication + RNA transcription => 40 ADP + 39.9969 Phosphate + 0.484595 PPi + 40 H+ + 0.00309647 Dimethylbenzimidazole + 0.00309647 Cobinamide + Biomass + 0.00309647 apo-ACP + 0.0250106 Peptidoglycan polymer (n-1 subunits)